Organism: Fervidobacterium pennivorans DSM 9078, genome GCF_000235405.2 (Thermotogota); 3 of 7 orthologous groups of one pathway present.

- NrdD, Anaerobic ribonucleoside-triphosphate reductase (COG1328; EC 1.1.98.6): FERPE_RS03450 (WP_014451279.1, 636 aa), FERPE_RS07310 (WP_041263445.1, 635 aa)
  a ribonucleoside 5'-triphosphate + formate + H(+) = a 2'-deoxyribonucleoside 5'-triphosphate + CO2 + H2O
- ThyX, Thymidylate synthase, FAD-dependent (COG1351; EC 2.1.1.148): FERPE_RS08620 (WP_041263505.1, 228 aa)
  dUMP + (6R)-5,10-methylene-5,6,7,8-tetrahydrofolate + NADPH + H(+) = dTMP + (6S)-5,6,7,8-tetrahydrofolate + NADP(+)
- Tmk, Thymidylate kinase (COG0125; EC 2.7.4.9): FERPE_RS04785 (WP_014451524.1, 199 aa)
  dTMP + ATP = dTDP + ADP
Not found in this genome: Dcd (COG0717), Dut (COG0756), Dut2 (COG4508), ThyA (COG0207)

Pathway or system: Thymidylate biosynthesis.
